7,8-dihydroneopterin triphosphate biosynthesis in Elaphomyces granulatus

Class: Cofactor biosynthesis. Proteins placed by automatic annotation (unreviewed entries).

Sub-pathway: 7,8-dihydroneopterin triphosphate from GTP
Step 1 of 1: GTP cyclohydrolase I (EC 3.5.4.16). Genes: Egran_07129 (A0A232LLS6)
  GTP + H2O = 7,8-dihydroneopterin 3'-triphosphate + formate + H(+) [RHEA:17473]

Not placed at a step:
Other members. Genes: Egran_02959 (A0A232LYP2)
